DTDP-L-rhamnose biosynthesis in Pantoea vagans

Class: Carbohydrate biosynthesis. Proteins placed by automatic annotation (unreviewed entries).

Member: dTDP-4-dehydrorhamnose 3,5-epimerase (EC 5.1.3.13). Genes: LK04_06125 (A0A0U3T1R5)
  dTDP-4-dehydro-6-deoxy-alpha-D-glucose = dTDP-4-dehydro-beta-L-rhamnose [RHEA:16969]
Member: dTDP-4-dehydrorhamnose reductase (EC 1.1.1.133). Genes: LK04_06115 (A0A0U3UD25)
  dTDP-beta-L-rhamnose + NADP(+) = dTDP-4-dehydro-beta-L-rhamnose + NADPH + H(+) [RHEA:21796]
